Protoheme biosynthesis in Mycolicibacterium cosmeticum

Class: Porphyrin-containing compound metabolism. Proteins placed by automatic annotation (unreviewed entries).

Member: coproporphyrinogen III oxidase (coproporphyrin-forming) (EC 1.3.3.15). Genes: BN977_05742 (W9BM74)
  coproporphyrinogen III + 3 O2 = coproporphyrin III + 3 H2O2 [RHEA:43436]
Member: coproporphyrin ferrochelatase (EC 4.99.1.9). Genes: hemH (BN977_03392, W9ASX0)
  Fe-coproporphyrin III + 2 H(+) = coproporphyrin III + Fe(2+) [RHEA:49572]
